# Biotin metabolism - Methylomonas sp. LW13
KEGG pathway metl00780
Organism: Methylomonas sp. LW13 (Prokaryotes > Bacteria > other Gammaproteobacteria > Methylomonas)
Derived from the reference map by orthology, which does not show that the pathway is active here.
Class: Metabolism > Metabolism of cofactors and vitamins

## Biotin biosynthesis, pimeloyl-ACP/CoA => biotin (module M00123, complete in this genome)
Step 1: Pimeloyl-[acyl-carrier protein] => 8-Amino-7-oxononanoate. Pimeloyl-[acyl-carrier protein] + L-Alanine <=> 8-Amino-7-oxononanoate + Acyl-carrier protein + CO2 (R10124, EC 2.3.1.47). Catalysed by 8-amino-7-oxononanoate synthase: bioF (U737_09975).
Step 2: New starting compound: Pimeloyl-CoA => 8-Amino-7-oxononanoate. Pimeloyl-CoA + L-Alanine <=> 8-Amino-7-oxononanoate + CoA + CO2 (R03210, EC 2.3.1.47). Catalysed by 8-amino-7-oxononanoate synthase: bioF.
Step 3: 8-Amino-7-oxononanoate => 7,8-Diaminononanoate. S-Adenosyl-L-methionine + 8-Amino-7-oxononanoate <=> S-Adenosyl-4-methylthio-2-oxobutanoate + 7,8-Diaminononanoate (R03231, EC 2.6.1.62). Catalysed by adenosylmethionine---8-amino-7-oxononanoate aminotransferase: U737_21805.
Step 4: 7,8-Diaminononanoate => Dethiobiotin. ATP + 7,8-Diaminononanoate + CO2 <=> ADP + Orthophosphate + Dethiobiotin (R03182, EC 6.3.3.3). Catalysed by dethiobiotin synthetase: bioD (U737_09990).
Step 5: Dethiobiotin => Biotin. Dethiobiotin + Sulfur donor + 2 S-Adenosyl-L-methionine + 2 e- + 2 H+ <=> Biotin + 2 L-Methionine + 2 5'-Deoxyadenosine (R01078, EC 2.8.1.6). Catalysed by biotin synthase: bioB (U737_09970).

## Pimeloyl-ACP biosynthesis, BioC-BioH pathway, malonyl-ACP => pimeloyl-ACP (module M00572, partly present)
Step 1: Malonyl-[acyl-carrier protein] => Malonyl-[acp] methyl ester. S-Adenosyl-L-methionine + Malonyl-[acyl-carrier protein] <=> S-Adenosyl-L-homocysteine + Malonyl-[acp] methyl ester (R09543, EC 2.1.1.197). Catalysed by malonyl-CoA O-methyltransferase: bioC (U737_09985).
Step 2: Malonyl-[acp] methyl ester => 3-Ketoglutaryl-[acp] methyl ester. Malonyl-[acp] methyl ester + Malonyl-[acyl-carrier protein] <=> 3-Ketoglutaryl-[acp] methyl ester + CO2 + Acyl-carrier protein (R10115, EC 2.3.1.179, 2.3.1.41). Catalysed by 3-oxoacyl-[acyl-carrier-protein] synthase I: U737_10575, U737_11550, U737_11690; 3-oxoacyl-[acyl-carrier-protein] synthase II: fabF (U737_04970), U737_11565.
Step 3: 3-Ketoglutaryl-[acp] methyl ester => 3-Hydroxyglutaryl-[acp] methyl ester. 3-Ketoglutaryl-[acp] methyl ester + NADPH + H+ <=> 3-Hydroxyglutaryl-[acp] methyl ester + NADP+ (R10116, EC 1.1.1.100). Catalysed by 3-oxoacyl-[acyl-carrier protein] reductase: fabG (U737_07180), fabG (U737_11560), U737_15760.
Step 4: 3-Hydroxyglutaryl-[acp] methyl ester => Enoylglutaryl-[acp] methyl ester. 3-Hydroxyglutaryl-[acp] methyl ester <=> Enoylglutaryl-[acp] methyl ester + H2O (R10117, EC 4.2.1.59). Catalysed by 3-hydroxyacyl-[acyl-carrier-protein] dehydratase: fabZ (U737_15550).
Step 5: Enoylglutaryl-[acp] methyl ester => Glutaryl-[acp] methyl ester. Reaction R10118. No gene is listed for this step.
Step 6: Glutaryl-[acp] methyl ester => 3-Ketopimeloyl-[acp] methyl ester. Glutaryl-[acp] methyl ester + Malonyl-[acyl-carrier protein] <=> 3-Ketopimeloyl-[acp] methyl ester + CO2 + Acyl-carrier protein (R10119, EC 2.3.1.179, 2.3.1.41). Catalysed by 3-oxoacyl-[acyl-carrier-protein] synthase I: U737_10575, U737_11550, U737_11690; 3-oxoacyl-[acyl-carrier-protein] synthase II: fabF, U737_11565.
Step 7: 3-Ketopimeloyl-[acp] methyl ester => 3-Hydroxypimeloyl-[acp] methyl ester. 3-Ketopimeloyl-[acp] methyl ester + NADPH + H+ <=> 3-Hydroxypimeloyl-[acp] methyl ester + NADP+ (R10120, EC 1.1.1.100). Catalysed by 3-oxoacyl-[acyl-carrier protein] reductase: fabG, U737_15760.
Step 8: 3-Hydroxypimeloyl-[acp] methyl ester => Enoylpimeloyl-[acp] methyl ester. 3-Hydroxypimeloyl-[acp] methyl ester <=> Enoylpimeloyl-[acp] methyl ester + H2O (R10121, EC 4.2.1.59). Catalysed by 3-hydroxyacyl-[acyl-carrier-protein] dehydratase: fabZ.
Step 9: Enoylpimeloyl-[acp] methyl ester => Pimeloyl-[acyl-carrier protein] methyl ester. Reaction R10122. No gene is listed for this step.
Step 10: Pimeloyl-[acyl-carrier protein] methyl ester => Pimeloyl-[acyl-carrier protein]. Pimeloyl-[acyl-carrier protein] methyl ester + H2O <=> Pimeloyl-[acyl-carrier protein] + Methanol (R09725, EC 3.1.1.85). Catalysed by pimeloyl-[acyl-carrier protein] methyl ester esterase: bioH (U737_09980).

## Further reactions
  8-Amino-7-(carboxyamino)nonanoate => Dethiobiotin. 8-Amino-7-(carboxyamino)nonanoate + ATP <=> Dethiobiotin + ADP + Orthophosphate (R12934, EC 6.3.3.3). Catalysed by dethiobiotin synthetase: bioD.
  Biotin => Biotinyl-5'-AMP. ATP + Biotin <=> Diphosphate + Biotinyl-5'-AMP (R01074, EC 6.3.4.15). Catalysed by BirA family transcriptional regulator, biotin operon repressor / biotin---[acetyl-CoA-carboxylase] ligase: U737_10145.
  Biotinyl-5'-AMP => Holo-[carboxylase]. Biotinyl-5'-AMP + Apo-[carboxylase] <=> AMP + Holo-[carboxylase] (R05145, EC 6.3.4.15). Catalysed by BirA family transcriptional regulator, biotin operon repressor / biotin---[acetyl-CoA-carboxylase] ligase: U737_10145.

## Modules complete in this genome
  Biotin biosynthesis, pimeloyl-ACP/CoA => biotin (M00123)
